S-adenosylmethioninamine biosynthesis in Rhodomicrobium udaipurense

Class: Amine and polyamine biosynthesis. Proteins placed by automatic annotation (unreviewed entries).

Sub-pathway: S-adenosylmethioninamine from S-adenosyl-L-methionine
Step 1 of 1: adenosylmethionine decarboxylase (EC 4.1.1.50). Genes: speD (JDN41_11640, A0A8I1KKI2)
  S-adenosyl-L-methionine + H(+) = S-adenosyl 3-(methylsulfanyl)propylamine + CO2 [RHEA:15981]
